Pathway: Fatty acid degradation - Methanococcoides methylutens
KEGG pathway mmet00071
Organism: Methanococcoides methylutens (Prokaryotes > Archaea > Methanobacteriota > Methanococcoides)
The steps and any description are KEGG's general ones. This genome's genes are matched to them by orthology.
Class: Metabolism > Lipid metabolism

Reactions
* 3-Oxohexanoyl-CoA <=> Butanoyl-CoA + Acetyl-CoA. Acetyl-CoA + Butanoyl-CoA <=> CoA + 3-Oxohexanoyl-CoA (R01177, EC 2.3.1.9). Catalysed by acetyl-CoA C-acetyltransferase: MCMEM_0157.
* Acetoacetyl-CoA <=> Acetyl-CoA. 2 Acetyl-CoA <=> CoA + Acetoacetyl-CoA (R00238, EC 2.3.1.9). Catalysed by acetyl-CoA C-acetyltransferase: MCMEM_0157.
* Aldehyde <=> Fatty acid. Aldehyde + NAD+ + H2O <=> Fatty acid + NADH + H+ (R00631, EC 1.2.1.3). Catalysed by aldehyde dehydrogenase (NAD+): MCMEM_1620.

Compounds on the reference map, across all species
CoA; Acetyl-CoA; Aldehyde; Butanoyl-CoA; Palmitoyl-CoA; Fatty acid; Primary alcohol; Acyl-carrier protein; Hexadecanoic acid; Acetoacetyl-CoA; Reduced rubredoxin; Oxidized rubredoxin; Glutarate; Hexadecanal; Glutaryl-CoA; Long-chain fatty acid; 1-Hexadecanol; Crotonoyl-CoA; (S)-3-Hydroxybutanoyl-CoA; Alkane; Lauroyl-CoA; Octanoyl-CoA; Tetradecanoyl-CoA; L-Palmitoylcarnitine; 2-trans-Dodecenoyl-CoA; omega-Hydroxy fatty acid; (R)-3-Hydroxybutanoyl-CoA; alpha-Hydroxy fatty acid; (S)-3-Hydroxyhexadecanoyl-CoA; 3-Oxopalmitoyl-CoA; (S)-3-Hydroxytetradecanoyl-CoA; 3-Oxotetradecanoyl-CoA; (S)-3-Hydroxydodecanoyl-CoA; 3-Oxododecanoyl-CoA; (S)-Hydroxydecanoyl-CoA; 3-Oxodecanoyl-CoA; (S)-3-Hydroxyoctanoyl-CoA; 3-Oxooctanoyl-CoA; (S)-Hydroxyhexanoyl-CoA; 3-Oxohexanoyl-CoA; Hexanoyl-CoA; trans-Hex-2-enoyl-CoA; trans-Hexadec-2-enoyl-CoA; trans-Tetradec-2-enoyl-CoA; Decanoyl-CoA; trans-Dec-2-enoyl-CoA; trans-Oct-2-enoyl-CoA; trans,cis-Lauro-2,6-dienoyl-CoA; cis,cis-3,6-Dodecadienoyl-CoA; Long-chain acyl-[acyl-carrier protein]

Related pathways
* Citrate cycle (TCA cycle); Fatty acid biosynthesis; Glyoxylate and dicarboxylate metabolism; Butanoate metabolism
